Pathway: Benzoate degradation - Arthrobacter zhaoxinii
KEGG pathway azx00362
Organism: Arthrobacter zhaoxinii (Prokaryotes > Bacteria > Actinomycetota > Arthrobacter)
Genes are placed on KEGG's reference pathway by orthology. The organism may not use every step.
Class: Metabolism > Xenobiotics biodegradation and metabolism

[Reactions]
Cyclohexane-1-carboxylate => Cyclohexane-1-carbonyl-CoA. Cyclohexane-1-carboxylate + CoA + ATP <=> Cyclohexane-1-carbonyl-CoA + AMP + Diphosphate (R05620, EC 6.2.1.-). Catalysed by cyclohexanecarboxylate-CoA ligase: aroA (N2K95_12680).
2-Oxo-2,3-dihydrofuran-5-acetate => 3-Oxoadipate. 2-Oxo-2,3-dihydrofuran-5-acetate + H2O <=> 3-Oxoadipate (R02991, EC 3.1.1.24). Catalysed by 3-oxoadipate enol-lactonase: N2K95_12740.
Cyclohexane-1-carboxylate => trans-4-Hydroxycyclohexanecarboxylate. Cyclohexane-1-carboxylate + 2 Reduced ferredoxin + Oxygen + 2 H+ <=> trans-4-Hydroxycyclohexanecarboxylate + 2 Oxidized ferredoxin + H2O (R13327, EC 1.14.15.40). Catalysed by 3-phenylpropionate/trans-cinnamate dioxygenase ferredoxin reductase component: N2K95_14170.
Catechol => 2-Hydroxymuconate semialdehyde. Catechol + Oxygen <=> 2-Hydroxymuconate semialdehyde (R00816, EC 1.13.11.2). Catalysed by catechol 2,3-dioxygenase: N2K95_10305.
2-Hydroxymuconate <=> gamma-Oxalocrotonate (R03966, EC 5.3.2.6). Catalysed by 4-oxalocrotonate tautomerase: N2K95_07280.
3-Oxoadipate => 3-Oxoadipyl-CoA. Succinyl-CoA + 3-Oxoadipate <=> Succinate + 3-Oxoadipyl-CoA (R02990, EC 2.8.3.6). Catalysed by 3-oxoadipate CoA-transferase, alpha subunit: N2K95_12725; 3-oxoadipate CoA-transferase, beta subunit: N2K95_12720.
3-Oxoadipyl-CoA => Succinyl-CoA + Acetyl-CoA. Succinyl-CoA + Acetyl-CoA <=> CoA + 3-Oxoadipyl-CoA (R00829, EC 2.3.1.16). Catalysed by acetyl-CoA acyltransferase: N2K95_06710, N2K95_06920.
3,4-Dihydroxybenzoate => 3-Carboxy-cis,cis-muconate. 3,4-Dihydroxybenzoate + Oxygen <=> 3-Carboxy-cis,cis-muconate (R01631, EC 1.13.11.3). Catalysed by protocatechuate 3,4-dioxygenase, alpha subunit: pcaG (N2K95_12750); protocatechuate 3,4-dioxygenase, beta subunit: pcaH (N2K95_12755).
3-Carboxy-cis,cis-muconate => 2-Carboxy-2,5-dihydro-5-oxofuran-2-acetate. 2-Carboxy-2,5-dihydro-5-oxofuran-2-acetate <=> 3-Carboxy-cis,cis-muconate (R03307, EC 5.5.1.2). Catalysed by 3-carboxy-cis,cis-muconate cycloisomerase: N2K95_12745.
2-Carboxy-2,5-dihydro-5-oxofuran-2-acetate <=> 2-Oxo-2,3-dihydrofuran-5-acetate. 2-Carboxy-2,5-dihydro-5-oxofuran-2-acetate <=> 2-Oxo-2,3-dihydrofuran-5-acetate + CO2 (R03470, EC 4.1.1.44). Catalysed by 4-carboxymuconolactone decarboxylase: pcaC (N2K95_12735).
Parapyruvate => Pyruvate. Parapyruvate <=> 2 Pyruvate (R00008, EC 4.1.3.17). Catalysed by 4-hydroxy-4-methyl-2-oxoglutarate aldolase: ligK (N2K95_02685).
4-Hydroxybenzoate <=> 3,4-Dihydroxybenzoate. 4-Hydroxybenzoate + Oxygen + NADPH + H+ <=> 3,4-Dihydroxybenzoate + NADP+ + H2O (R01298, EC 1.14.13.2). Catalysed by p-hydroxybenzoate 3-monooxygenase: N2K95_12760.
3-Oxopimeloyl-CoA => Glutaryl-CoA. 3-Oxopimeloyl-CoA + CoA <=> Glutaryl-CoA + Acetyl-CoA (R05586, EC 2.3.1.16). Catalysed by acetyl-CoA acyltransferase: N2K95_06710, N2K95_06920.
Glutaryl-CoA => Crotonoyl-CoA. Glutaryl-CoA + Electron-transferring flavoprotein <=> Crotonoyl-CoA + Reduced electron-transferring flavoprotein + CO2 (R02488, EC 1.3.8.6). Catalysed by glutaryl-CoA dehydrogenase: N2K95_01810, N2K95_03520, N2K95_05260, N2K95_07830, N2K95_11355, N2K95_15830.
Crotonoyl-CoA => (S)-3-Hydroxybutanoyl-CoA. (S)-3-Hydroxybutanoyl-CoA <=> Crotonoyl-CoA + H2O (R03026, EC 4.2.1.17). Catalysed by enoyl-CoA hydratase: N2K95_11345.
(S)-3-Hydroxybutanoyl-CoA => Acetoacetyl-CoA. (S)-3-Hydroxybutanoyl-CoA + NADP+ <=> Acetoacetyl-CoA + NADPH + H+ (R01976, EC 1.1.1.157). Catalysed by 3-hydroxybutyryl-CoA dehydrogenase: N2K95_03650, N2K95_15880.
Acetoacetyl-CoA => Acetyl-CoA. 2 Acetyl-CoA <=> CoA + Acetoacetyl-CoA (R00238, EC 2.3.1.16, 2.3.1.9). Catalysed by acetyl-CoA C-acetyltransferase: N2K95_06920, N2K95_08565, N2K95_12780; acetyl-CoA acyltransferase: N2K95_06710, N2K95_06920.
(1E)-4-Oxobut-1-ene-1,2,4-tricarboxylate => 4-Carboxy-4-hydroxy-2-oxoadipate. 4-Carboxy-4-hydroxy-2-oxoadipate <=> (1E)-4-Oxobut-1-ene-1,2,4-tricarboxylate + H2O (R04478, EC 4.2.1.83). Catalysed by 4-oxalmesaconate hydratase: N2K95_02680.
4-Carboxy-4-hydroxy-2-oxoadipate <=> Oxaloacetate + Pyruvate (R00350, EC 4.1.3.17). Catalysed by 4-hydroxy-4-methyl-2-oxoglutarate aldolase: ligK.
(1E)-4-Oxobut-1-ene-1,2,4-tricarboxylate <=> (1E,3E)-4-Hydroxybuta-1,3-diene-1,2,4-tricarboxylate (R07839, EC 5.3.2.8). Catalysed by 4-oxalomesaconate tautomerase: N2K95_02675.
3-Sulfocatechol => 2-Hydroxymuconate. 3-Sulfocatechol + Oxygen + H2O <=> 2-Hydroxymuconate + Sulfite (R07795, EC 1.13.11.2). Catalysed by catechol 2,3-dioxygenase: N2K95_10305.
